L-methionine biosynthesis via de novo pathway in Kitasatospora cineracea

Class: Amino-acid biosynthesis. Proteins placed by automatic annotation (unreviewed entries).

Sub-pathway: L-homoserine from L-aspartate
Step 1 of 3: aspartate kinase (EC 2.7.2.4). Genes: EDD38_2159 (A0A3N4SBS5)
  L-aspartate + ATP = 4-phospho-L-aspartate + ADP [RHEA:23776]
Step 2 of 3: aspartate-semialdehyde dehydrogenase (EC 1.2.1.11). Genes: asd (EDD38_3623, A0A3N4RR05)
  L-aspartate 4-semialdehyde + phosphate + NADP(+) = 4-phospho-L-aspartate + NADPH + H(+) [RHEA:24284]
Step 3 of 3: homoserine dehydrogenase (EC 1.1.1.3). Genes: EDD38_0899 (A0A3N4RH09)
  L-homoserine + NAD(+) = L-aspartate 4-semialdehyde + NADH + H(+) [RHEA:15757]
  L-homoserine + NADP(+) = L-aspartate 4-semialdehyde + NADPH + H(+) [RHEA:15761]

Sub-pathway: L-methionine from L-homocysteine (MetH route)
Step 1 of 1: methionine synthase (EC 2.1.1.13). Genes: EDD38_6392 (A0A3N4RLD1)
  (6S)-5-methyl-5,6,7,8-tetrahydrofolate + L-homocysteine = (6S)-5,6,7,8-tetrahydrofolate + L-methionine [RHEA:11172]
